Organism: Mus musculus (translated from human by orthology)
Evidence: text mining, prediction, high-throughput screens or automatic expansion of pathway diagrams; not curated as such by hand

Text-mined or predicted regulation:
- Transcription factors without a cited paper, each regulates transcription of [this gene product]: Cebpa, Ctcf, E2f1, Egr1, Fos, Foxp1, Hnf4a, Mitf, Tfap2c [PAZAR, DoRothEA confidence D]

Target: Fam210b
Identifier: Q9D8B6
Protein name: Mitochondrial inner membrane scaffold 2